Organism: Gossypium raimondii
Source: PlantRegMap
Method: promoter scan with the factor's binding motif, no further support

Genes with the motif in their promoter (781):
Gorai.005G155200, Gorai.006G173400, Gorai.011G111000, Gorai.002G172500, Gorai.005G165600, Gorai.008G123000, Gorai.009G034200, Gorai.013G230900, Gorai.013G256700, Gorai.009G396800, Gorai.013G039900, Gorai.003G038300, Gorai.005G212500, Gorai.008G167600, Gorai.007G364900, Gorai.013G100200, Gorai.012G000900, Gorai.001G062500, Gorai.003G036900, Gorai.002G177200, Gorai.009G189200, Gorai.013G215300, Gorai.005G191700, Gorai.002G081600, Gorai.001G105000,
Gorai.005G244300, Gorai.011G164300, Gorai.007G089200, Gorai.009G330800, Gorai.002G046100, Gorai.008G216100, Gorai.003G009700, Gorai.009G151000, Gorai.011G013300, Gorai.009G416100, Gorai.002G126700, Gorai.008G122900, Gorai.009G042900, Gorai.005G117000, Gorai.007G311100, Gorai.009G050200, Gorai.005G068300, Gorai.008G236100, Gorai.005G027900, Gorai.013G085100, Gorai.010G033300, Gorai.011G248200, Gorai.010G148700, Gorai.010G194400, Gorai.006G183200,
Gorai.010G114800, Gorai.004G210800, Gorai.005G013000, Gorai.002G077800, Gorai.004G168600, Gorai.011G255300, Gorai.008G102200, Gorai.013G038000, Gorai.003G115800, Gorai.009G136400, Gorai.002G265000, Gorai.003G012300, Gorai.013G085200, Gorai.001G130900, Gorai.007G030300, Gorai.008G213600, Gorai.012G108800, Gorai.009G211100, Gorai.004G178800, Gorai.008G164800, Gorai.010G045300, Gorai.009G041700, Gorai.001G248500, Gorai.004G068800, Gorai.003G185400,
Gorai.007G013200, Gorai.010G242400, Gorai.009G327600, Gorai.009G432300, Gorai.004G201000, Gorai.004G230200, Gorai.008G199800, Gorai.002G213600, Gorai.013G161700, Gorai.005G038100, Gorai.010G075000, Gorai.009G104000, Gorai.006G238700, Gorai.013G146800, Gorai.001G235300, Gorai.006G072500, Gorai.009G097900, Gorai.002G077900, Gorai.013G201900, Gorai.011G101600, Gorai.001G099500, Gorai.004G147400, Gorai.005G257800, Gorai.003G130200, Gorai.010G193600,
Gorai.011G259900, Gorai.011G263900, Gorai.012G093600, Gorai.004G009600, Gorai.009G223100, Gorai.009G252900, Gorai.002G253200, Gorai.003G080200, Gorai.N011100, Gorai.009G028900, Gorai.002G008400, Gorai.008G284100, Gorai.001G223900, Gorai.008G260700, Gorai.011G029000, Gorai.003G120300, Gorai.007G242800, Gorai.004G075700, Gorai.004G164200, Gorai.009G452100, Gorai.007G114500, Gorai.005G249700, Gorai.007G271400, Gorai.011G276700, Gorai.004G263700,
Gorai.006G071700, Gorai.002G107900, Gorai.008G021500, Gorai.006G273700, Gorai.009G031300, Gorai.009G078100, Gorai.010G027000, Gorai.007G299900, Gorai.004G241600, Gorai.003G080600, Gorai.009G035000, Gorai.001G084300, Gorai.007G070700, Gorai.010G003800, Gorai.007G343900, Gorai.009G287800, Gorai.011G292300, Gorai.006G177000, Gorai.004G137200, Gorai.008G014200, Gorai.002G207000, Gorai.010G144100, Gorai.005G251200, Gorai.002G062800, Gorai.002G105500,
Gorai.007G177000, Gorai.005G054300, Gorai.006G129000, Gorai.007G151400, Gorai.009G436400, Gorai.012G055900, Gorai.007G372500, Gorai.011G048700, Gorai.002G179700, Gorai.007G295800, Gorai.001G233300, Gorai.001G257400, Gorai.008G198800, Gorai.001G113400, Gorai.004G045000, Gorai.002G082300, Gorai.003G055300, Gorai.005G060200, Gorai.012G060400, Gorai.013G213600, Gorai.012G038500, Gorai.011G277100, Gorai.011G244300, Gorai.004G047000, Gorai.002G205000,
Gorai.005G066300, Gorai.007G249800, Gorai.006G197800, Gorai.008G058300, Gorai.004G250000, Gorai.006G253400, Gorai.011G023000, Gorai.008G073200, Gorai.012G084900, Gorai.011G055300, Gorai.006G155700, Gorai.007G050400, Gorai.005G017200, Gorai.013G082800, Gorai.011G097300, Gorai.009G112600, Gorai.010G253200, Gorai.003G094600, Gorai.005G242700, Gorai.007G373300, Gorai.007G295600, Gorai.001G224100, Gorai.013G185600, Gorai.012G132200, Gorai.004G121600,
Gorai.005G078600, Gorai.002G044400, Gorai.002G086400, Gorai.005G263900, Gorai.N009800, Gorai.002G162100, Gorai.008G140800, Gorai.001G162600, Gorai.007G223300, Gorai.008G242800, Gorai.010G144600, Gorai.010G243400, Gorai.001G088900, Gorai.009G063200, Gorai.004G023600, Gorai.009G356400, Gorai.004G262500, Gorai.009G259600, Gorai.010G054800, Gorai.005G202800, Gorai.013G212000, Gorai.008G263100, Gorai.007G001300, Gorai.008G176900, Gorai.001G246300,
Gorai.001G229700, Gorai.011G082700, Gorai.001G150900, Gorai.006G225700, Gorai.010G150000, Gorai.005G193700, Gorai.006G210000, Gorai.003G093900, Gorai.005G267800, Gorai.006G160900, Gorai.012G089100, Gorai.010G173400, Gorai.010G192900, Gorai.007G180800, Gorai.007G326100, Gorai.008G193900, Gorai.009G142500, Gorai.010G165900, Gorai.006G131700, Gorai.013G226900, Gorai.004G173100, Gorai.013G008900, Gorai.007G021700, Gorai.007G155700, Gorai.011G190000,
Gorai.007G176500, Gorai.009G431700, Gorai.012G106400, Gorai.007G060700, Gorai.010G157600, Gorai.005G034000, Gorai.001G168200, Gorai.013G141400, Gorai.009G293100, Gorai.008G117400, Gorai.010G083000, Gorai.006G024700, Gorai.008G178300, Gorai.001G072400, Gorai.010G155000, Gorai.007G305900, Gorai.013G243100, Gorai.005G063800, Gorai.007G232800, Gorai.007G279800, Gorai.004G084400, Gorai.006G150800, Gorai.013G007900, Gorai.003G130400, Gorai.013G204000,
Gorai.007G045300, Gorai.008G151400, Gorai.005G038000, Gorai.008G216800, Gorai.002G262800, Gorai.009G275600, Gorai.004G134100, Gorai.007G363800, Gorai.009G178000, Gorai.011G202200, Gorai.001G061200, Gorai.002G045000, Gorai.001G025100, Gorai.007G218000, Gorai.001G118600, Gorai.013G117600, Gorai.011G291400, Gorai.004G279700, Gorai.006G074900, Gorai.009G242600, Gorai.012G047000, Gorai.007G280100, Gorai.008G259200, Gorai.012G000800, Gorai.004G021600,
Gorai.009G078500, Gorai.005G132400, Gorai.013G162600, Gorai.007G263200, Gorai.001G120400, Gorai.002G111000, Gorai.005G196100, Gorai.007G159300, Gorai.007G193100, Gorai.001G245500, Gorai.012G083100, Gorai.009G311000, Gorai.008G290300, Gorai.004G071200, Gorai.009G425900, Gorai.012G049800, Gorai.010G150100, Gorai.008G248100, Gorai.002G018400, Gorai.009G322700, Gorai.001G084400, Gorai.006G027200, Gorai.002G196100, Gorai.009G416800, Gorai.009G421200,
Gorai.002G118300, Gorai.013G006300, Gorai.008G252200, Gorai.002G097800, Gorai.006G084100, Gorai.008G093400, Gorai.003G155200, Gorai.N018700, Gorai.012G091600, Gorai.007G127400, Gorai.005G220500, Gorai.008G159700, Gorai.003G146800, Gorai.004G142300, Gorai.009G096100, Gorai.006G006200, Gorai.003G081900, Gorai.009G223400, Gorai.007G153000, Gorai.004G069200, Gorai.007G287200, Gorai.013G194300, Gorai.008G229200, Gorai.005G124500, Gorai.012G128600,
Gorai.002G106600, Gorai.001G120100, Gorai.007G224100, Gorai.002G124400, Gorai.008G074000, Gorai.006G265600, Gorai.N014700, Gorai.001G116700, Gorai.012G038700, Gorai.008G085200, Gorai.009G010900, Gorai.010G211300, Gorai.012G166800, Gorai.011G116500, Gorai.005G250400, Gorai.001G216300, Gorai.011G284800, Gorai.008G158700, Gorai.009G404800, Gorai.007G236600, Gorai.007G034100, Gorai.010G078900, Gorai.009G275000, Gorai.N002200, Gorai.011G032000,
Gorai.010G133800, Gorai.005G126200, Gorai.009G317200, Gorai.013G237900, Gorai.002G071400, Gorai.008G100800, Gorai.007G145600, Gorai.007G315600, Gorai.013G270300, Gorai.004G165000, Gorai.007G013900, Gorai.011G055800, Gorai.008G179500, Gorai.003G130300, Gorai.008G279700, Gorai.009G426800, Gorai.001G146200, Gorai.010G091800, Gorai.007G326200, Gorai.002G184600, Gorai.005G253200, Gorai.004G181100, Gorai.009G055900, Gorai.004G049400, Gorai.002G044700,
Gorai.005G262900, Gorai.001G105600, Gorai.008G088100, Gorai.005G064100, Gorai.001G109100, Gorai.001G212100, Gorai.009G149000, Gorai.005G253900, Gorai.010G217500, Gorai.005G172600, Gorai.005G258800, Gorai.002G249800, Gorai.003G182000, Gorai.007G149500, Gorai.002G195800, Gorai.005G172100, Gorai.009G351500, Gorai.003G041600, Gorai.009G213300, Gorai.009G022200, Gorai.006G072800, Gorai.013G145800, Gorai.001G186900, Gorai.002G159600, Gorai.007G119400,
Gorai.008G155200, Gorai.011G167100, Gorai.008G155400, Gorai.012G171000, Gorai.002G215600, Gorai.002G202900, Gorai.011G065100, Gorai.008G226100, Gorai.002G092000, Gorai.003G144300, Gorai.004G046800, Gorai.013G025400, Gorai.007G302200, Gorai.002G141500, Gorai.006G212000, Gorai.008G172700, Gorai.005G128000, Gorai.009G404600, Gorai.008G056900, Gorai.003G116000, Gorai.004G157000, Gorai.013G224800, Gorai.009G063100, Gorai.012G009400, Gorai.008G076600,
Gorai.005G249400, Gorai.004G031800, Gorai.007G312000, Gorai.013G165700, Gorai.008G285800, Gorai.012G082800, Gorai.005G151800, Gorai.010G115900, Gorai.007G105700, Gorai.N021300, Gorai.009G189500, Gorai.007G051600, Gorai.013G125200, Gorai.006G142500, Gorai.007G017300, Gorai.005G036500, Gorai.003G084400, Gorai.012G021700, Gorai.001G140800, Gorai.001G259200, Gorai.010G179800, Gorai.007G216600, Gorai.006G073900, Gorai.010G094500, Gorai.009G261800,
Gorai.011G222400, Gorai.009G272800, Gorai.005G141700, Gorai.005G269600, Gorai.002G212000, Gorai.005G179700, Gorai.001G031100, Gorai.013G210600, Gorai.010G110900, Gorai.005G225700, Gorai.008G158900, Gorai.011G156600, Gorai.006G100400, Gorai.003G014100, Gorai.013G121200, Gorai.008G252100, Gorai.003G160500, Gorai.004G064100, Gorai.007G086400, Gorai.012G034400, Gorai.002G085800, Gorai.010G003900, Gorai.002G128500, Gorai.005G129000, Gorai.008G230400,
Gorai.009G074500, Gorai.009G189700, Gorai.001G148700, Gorai.009G367400, Gorai.001G224900, Gorai.008G115100, Gorai.004G006700, Gorai.002G226500, Gorai.002G254900, Gorai.005G182000, Gorai.007G118200, Gorai.001G225000, Gorai.001G101700, Gorai.009G321700, Gorai.007G030700, Gorai.009G298900, Gorai.N011900, Gorai.012G143100, Gorai.009G161400, Gorai.012G114100, Gorai.007G149400, Gorai.003G084300, Gorai.008G082500, Gorai.009G300400, Gorai.005G231400,
Gorai.007G157500, Gorai.009G272700, Gorai.005G181200, Gorai.008G255700, Gorai.008G213300, Gorai.007G309400, Gorai.008G058600, Gorai.007G188900, Gorai.005G083400, Gorai.004G268500, Gorai.009G415000, Gorai.002G234600, Gorai.007G272100, Gorai.008G246100, Gorai.012G180400, Gorai.009G139800, Gorai.007G204100, Gorai.003G062100, Gorai.009G066700, Gorai.011G247700, Gorai.012G055800, Gorai.003G001800, Gorai.004G177400, Gorai.005G170500, Gorai.007G137500,
Gorai.013G025600, Gorai.008G184600, Gorai.006G006100, Gorai.007G290500, Gorai.007G378400, Gorai.008G201800, Gorai.008G037000, Gorai.004G005200, Gorai.012G043700, Gorai.013G107400, Gorai.008G236800, Gorai.009G339100, Gorai.011G233700, Gorai.003G018600, Gorai.004G221400, Gorai.007G149000, Gorai.005G020700, Gorai.010G243000, Gorai.004G011200, Gorai.N023000, Gorai.002G213300, Gorai.003G134100, Gorai.007G171400, Gorai.002G168700, Gorai.004G049800,
Gorai.011G230500, Gorai.006G026000, Gorai.005G267400, Gorai.004G109600, Gorai.007G224500, Gorai.006G021700, Gorai.001G056500, Gorai.004G156900, Gorai.008G077700, Gorai.008G187700, Gorai.011G137100, Gorai.005G027400, Gorai.003G041800, Gorai.003G163100, Gorai.011G180000, Gorai.009G411800, Gorai.008G296600, Gorai.007G158000, Gorai.001G223400, Gorai.009G397600, Gorai.008G239400, Gorai.009G076400, Gorai.001G156900, Gorai.004G056300, Gorai.005G120600,
Gorai.013G160700, Gorai.010G147100, Gorai.008G128400, Gorai.004G146600, Gorai.001G021800, Gorai.011G218800, Gorai.006G213100, Gorai.009G022900, Gorai.013G163200, Gorai.006G111800, Gorai.007G025700, Gorai.011G058100, Gorai.007G103200, Gorai.002G132100, Gorai.009G154700, Gorai.006G184000, Gorai.010G044700, Gorai.013G211700, Gorai.011G168100, Gorai.003G183500, Gorai.011G260000, Gorai.005G043600, Gorai.008G064700, Gorai.002G140600, Gorai.010G009100,
Gorai.009G183800, Gorai.012G007000, Gorai.001G156400, Gorai.011G244500, Gorai.009G057200, Gorai.007G057400, Gorai.007G259000, Gorai.003G179100, Gorai.011G162800, Gorai.006G090500, Gorai.004G261800, Gorai.006G073100, Gorai.007G132300, Gorai.006G148100, Gorai.008G134900, Gorai.002G161900, Gorai.001G001700, Gorai.012G150300, Gorai.007G257200, Gorai.008G005200, Gorai.001G210600, Gorai.009G407500, Gorai.006G027300, Gorai.001G199400, Gorai.001G146000,
Gorai.005G267000, Gorai.002G000100, Gorai.007G056900, Gorai.004G231300, Gorai.007G339100, Gorai.007G376600, Gorai.004G274500, Gorai.010G194600, Gorai.008G045400, Gorai.007G358700, Gorai.011G112200, Gorai.001G231400, Gorai.008G200600, Gorai.004G206400, Gorai.011G239100, Gorai.012G171600, Gorai.011G247800, Gorai.010G009800, Gorai.007G209500, Gorai.008G117300, Gorai.009G240800, Gorai.013G113300, Gorai.005G075900, Gorai.013G145900, Gorai.003G147400,
Gorai.007G254600, Gorai.007G116700, Gorai.007G028000, Gorai.010G194300, Gorai.009G030000, Gorai.011G095200, Gorai.008G014800, Gorai.N015800, Gorai.005G250500, Gorai.009G105400, Gorai.007G292900, Gorai.008G166300, Gorai.007G364100, Gorai.004G056100, Gorai.013G230700, Gorai.004G065000, Gorai.012G114700, Gorai.003G018500, Gorai.009G272500, Gorai.004G215500, Gorai.001G053200, Gorai.005G034400, Gorai.003G182400, Gorai.007G074900, Gorai.001G198400,
Gorai.011G031900, Gorai.010G168000, Gorai.009G140300, Gorai.001G173600, Gorai.009G020000, Gorai.003G107000, Gorai.002G031200, Gorai.011G094800, Gorai.007G355400, Gorai.005G256800, Gorai.004G208100, Gorai.009G147000, Gorai.012G007500, Gorai.011G135800, Gorai.002G099600, Gorai.005G042300, Gorai.001G254500, Gorai.011G032300, Gorai.012G036400, Gorai.001G131900, Gorai.005G141800, Gorai.012G012900, Gorai.005G208300, Gorai.009G309200, Gorai.011G095800,
Gorai.006G105900, Gorai.012G041600, Gorai.001G258000, Gorai.006G121100, Gorai.005G022600, Gorai.007G279400, Gorai.007G116600, Gorai.011G259600, Gorai.013G167900, Gorai.009G252700, Gorai.001G160800, Gorai.003G151300, Gorai.009G244500, Gorai.006G000300, Gorai.006G120800, Gorai.008G104500, Gorai.006G209200, Gorai.005G115200, Gorai.002G195000, Gorai.002G162300, Gorai.006G029300, Gorai.002G195400, Gorai.006G244800, Gorai.002G112000, Gorai.009G191800,
Gorai.001G215200, Gorai.007G284800, Gorai.N022800, Gorai.011G072700, Gorai.001G067100, Gorai.007G292400, Gorai.012G123300, Gorai.008G264300, Gorai.011G086300, Gorai.002G179300, Gorai.011G101700, Gorai.011G234200, Gorai.001G251500, Gorai.005G064000, Gorai.005G038600, Gorai.007G110100, Gorai.006G064700, Gorai.010G221200, Gorai.004G079400, Gorai.003G117800, Gorai.006G117700, Gorai.002G106800, Gorai.002G169900, Gorai.012G186200, Gorai.010G056600,
Gorai.009G300300, Gorai.007G096200, Gorai.010G043700, Gorai.007G304900, Gorai.004G158900, Gorai.008G261400

Regulon: Gorai.002G073800 targets
